# SERINC2
Organism: Homo sapiens
Evidence: text mining, prediction, high-throughput screens or automatic expansion of pathway diagrams; not curated as such by hand
Identifier: Q96SA4
Protein name: Serine incorporator 2

Text-mined or predicted regulation:
- GATA2 (Endothelial transcription factor GATA-2) regulates transcription of SERINC2 [PAZAR, DoRothEA confidence D; PMID 21808000]
- Transcription factors without a cited paper, each regulates transcription of SERINC2: BATF, BCL11A, EBF1, EP300, IRF4, MEF2A, PAX5, PBX3, POU2F2 [ENCODE-distal]; CEBPA, CTCF, EGR1, ESR1, ETS1, GATA3, STAT1, TFAP2C [PAZAR, DoRothEA confidence D]; ESR2, HHEX, NR1H2, NR2F6, ZNF24 [ReMap, DoRothEA confidence D]; HNF4A [ARACNe-GTEx, PAZAR, DoRothEA confidence D]; SNAI2 [JASPAR, ReMap, DoRothEA confidence C]; VDR [ARACNe-GTEx, PAZAR, ReMap, DoRothEA confidence B]